One subsystem of EMBL GEMs Roseobacter denitrificans OCh 114, a genome-scale metabolic model of Roseobacter denitrificans OCh 114: 3 reactions.
The model file names no subsystems; reactions are grouped by the subsystem or pathway that their identifiers have in BiGG, VMH, KEGG or MetaCyc, so a group may be only a fragment of its pathway.

1. Fatty acid oxidation (tetradecanoate)
   ATP + 7 CoA + 6 FAD + 6 H2O + 6 NAD+ + Tetradecanoate (n-C14:0) → 7 Acetyl-CoA + AMP + 6 FADH2 + 6 H+ + 6 NADH + Diphosphate  (cytosol)

2. PLIPA1E180, EC 3.1.1.32
   H2O + Phosphatidylethanolamine (dioctadecanoyl, n-C18:0) → 2-Acyl-sn-glycero-3-phosphoethanolamine (n-C18:0) + H+ + Octadecanoate (n-C18:0)  (cytosol)

3. Fatty acid oxidation (octadecanoate)
   ATP + 9 CoA + 8 FAD + 8 H2O + 8 NAD+ + Octadecanoate (n-C18:0) → 9 Acetyl-CoA + AMP + 8 FADH2 + 8 H+ + 8 NADH + Diphosphate  (cytosol)

Subsystem: Fatty Acid Metabolism